Pathway: Bacterial secretion system - Qipengyuania spongiae
KEGG pathway qsp03070
Organism: Qipengyuania spongiae (Prokaryotes > Bacteria > Alphaproteobacteria > Qipengyuania)
Derived from the reference map by orthology, which does not show that the pathway is active here.
Class: Environmental Information Processing > Membrane transport

## Genes
* L1F33_03330: TolC family outer membrane protein [K12340]
* secD (L1F33_09670): protein translocase subunit SecD [K03072]
* secF (L1F33_09675): protein translocase subunit SecF [K03074]
* secE (L1F33_05430): preprotein translocase subunit SecE [K03073]
* secG (L1F33_11855): preprotein translocase subunit SecG [K03075]
* secY (L1F33_07915): preprotein translocase subunit SecY [K03076]
* yajC (L1F33_09665): preprotein translocase subunit YajC [K03210]
* yidC (L1F33_00075): membrane protein insertase YidC [K03217]
* secA (L1F33_12905): preprotein translocase subunit SecA [K03070; EC 7.4.2.8]
* ftsY (L1F33_09950): signal recognition particle-docking protein FtsY [K03110]
* secB (L1F33_14285): protein-export chaperone SecB [K03071]
* ffh (L1F33_10485): signal recognition particle protein [K03106; EC 3.6.5.4]
* tatA (L1F33_05750): twin-arginine translocase TatA/TatE family subunit [K03116]
* tatB (L1F33_05755): Sec-independent protein translocase protein TatB [K03117]
* tatC (L1F33_05760): twin-arginine translocase subunit TatC [K03118]
* L1F33_13665: TrbC/VirB2 family protein [K03197]
* L1F33_13660: VirB3 family type IV secretion system protein [K03198]
* L1F33_13645: TrbG/VirB9 family P-type conjugative transfer protein [K03204]
* L1F33_13650: type IV secretion system protein [K03201]
* L1F33_13640: type VI secretion protein [K03195]
* L1F33_13655: VirB4 family type IV secretion/conjugal transfer ATPase [K03199; EC 7.4.2.8]
* virB11 (L1F33_13635): P-type DNA transfer ATPase VirB11 [K03196; EC 7.4.2.8]
